2029117.3 (emmamglass/ProbioticsAndWomensHealth): Glucosinolate biosynthesis
Organism: Vandammella animalimorsus
7 reactions and 2 genes.
The model file names no subsystems; reactions are grouped by the subsystem or pathway that their identifiers have in BiGG, VMH, KEGG or MetaCyc, so a group may be only a fragment of its pathway.
Identifiers like ajs:Ajs_3229 are KEGG genes, often of other species, which seem to stand in for this genome's matching genes.

reaction | equation | compartment | EC | gene rule | PMID
2-(2'-methylthio)ethylmalate hydroxymutase | 2-(2'-Methylthio)ethylmalate ⇌ 3-(2'-Methylthio)ethylmalate | cytosol | 5.4.4.- | ajs:Ajs_3229 | -
2-(3'-methylthio)heptylmalate hydroxymutase | 2-(7'-Methylthio)heptylmalate ⇌ 3-(7'-Methylthio)heptylmalate | cytosol | 5.4.4.- | ajs:Ajs_3229 | -
2-(3'-methylthio)butylmalate hydroxymutase | 2-(4'-Methylthio)butylmalate ⇌ 3-(4'-Methylthio)butylmalate | cytosol | 5.4.4.- | ajs:Ajs_3229 | -
2-(3'-methylthio)pentylmalate hydroxymutase | 2-(5'-Methylthio)pentylmalate ⇌ 3-(5'-Methylthio)pentylmalate | cytosol | 5.4.4.- | ajs:Ajs_3229 | -
2-(3'-methylthio)hexylmalate hydroxymutase | 2-(6'-Methylthio)hexylmalate ⇌ 3-(6'-Methylthio)hexylmalate | cytosol | 5.4.4.- | ajs:Ajs_3229 | -
2-(3'-methylthio)propylmalate hydroxymutase | 2-(3'-Methylthio)propylmalate ⇌ 3-(3'-Methylthio)propylmalate | cytosol | 5.4.4.- | ajs:Ajs_3229 | -
L-methionine:2-oxo-acid aminotransferase | 2-Oxo acid + L-Methionine ⇌ L-Amino acid + 4-methylthio 2-oxobutyrate | cytosol | 2.6.1.-, 2.6.1.88 | otk:C6570_11255 | -

Genes: ajs:Ajs_3229, otk:C6570_11255